# Enzyme classification > EC_1 oxidoreductases > EC_1.5 oxidoreductase acting on CH-NH group of donor

Organism: Physcomitrium patens
Source: MapMan bin assignment (MapMan store resource 542)

Genes assigned to this bin (1):
- pp3c14_7330v3.1

Identifier: 50.1.5
Parent bin: Enzyme classification > EC_1 oxidoreductases
